Organism: Gossypium raimondii
Source: PlantRegMap
Method: promoter scan with the factor's binding motif, no further support

Genes with the motif in their promoter (1576):
Gorai.001G108700, Gorai.008G167300, Gorai.010G185900, Gorai.012G109100, Gorai.011G170400, Gorai.010G141600, Gorai.009G218300, Gorai.009G436900, Gorai.009G428100, Gorai.001G236600, Gorai.003G001800, Gorai.008G089800, Gorai.013G168300, Gorai.002G076600, Gorai.013G079000, Gorai.001G152400, Gorai.008G179000, Gorai.012G075100, Gorai.013G216500, Gorai.010G040900, Gorai.007G351800, Gorai.005G247500, Gorai.011G160100, Gorai.006G179400, Gorai.001G182800,
Gorai.010G097100, Gorai.001G026800, Gorai.009G096400, Gorai.002G000700, Gorai.011G104900, Gorai.004G046300, Gorai.012G107200, Gorai.008G224200, Gorai.007G023600, Gorai.009G278000, Gorai.006G192900, Gorai.009G095300, Gorai.013G083200, Gorai.010G237000, Gorai.012G164200, Gorai.003G077000, Gorai.008G021600, Gorai.010G121600, Gorai.007G078400, Gorai.008G152300, Gorai.009G389900, Gorai.005G258100, Gorai.002G038200, Gorai.008G127200, Gorai.005G012500,
Gorai.008G244700, Gorai.N001700, Gorai.010G196600, Gorai.008G234900, Gorai.010G232900, Gorai.009G412800, Gorai.002G172300, Gorai.009G148100, Gorai.006G161400, Gorai.004G286300, Gorai.001G084800, Gorai.013G027200, Gorai.007G290200, Gorai.013G174100, Gorai.008G044700, Gorai.006G172800, Gorai.001G037800, Gorai.009G363500, Gorai.008G245900, Gorai.005G185200, Gorai.009G392000, Gorai.008G114400, Gorai.001G020800, Gorai.002G038600, Gorai.004G147500,
Gorai.003G132400, Gorai.012G055000, Gorai.012G090800, Gorai.007G368600, Gorai.011G115900, Gorai.001G199500, Gorai.006G065800, Gorai.005G150700, Gorai.012G151100, Gorai.009G001400, Gorai.012G042300, Gorai.012G036500, Gorai.001G273500, Gorai.008G112400, Gorai.012G041800, Gorai.011G137500, Gorai.008G134000, Gorai.005G076200, Gorai.008G248200, Gorai.011G053900, Gorai.007G005000, Gorai.001G125600, Gorai.012G012700, Gorai.003G001700, Gorai.002G043000,
Gorai.011G132700, Gorai.002G261800, Gorai.002G104000, Gorai.008G229600, Gorai.007G085000, Gorai.008G231600, Gorai.N023000, Gorai.003G143300, Gorai.009G409100, Gorai.013G221400, Gorai.001G140100, Gorai.013G040700, Gorai.007G045300, Gorai.013G029300, Gorai.011G017400, Gorai.003G009000, Gorai.009G402600, Gorai.004G061200, Gorai.009G030100, Gorai.002G004400, Gorai.004G207000, Gorai.003G149500, Gorai.003G091900, Gorai.008G183000, Gorai.011G180700,
Gorai.004G208400, Gorai.009G141700, Gorai.009G395000, Gorai.002G075500, Gorai.002G008600, Gorai.009G310600, Gorai.001G154500, Gorai.010G133200, Gorai.013G167400, Gorai.001G266800, Gorai.007G089000, Gorai.006G132400, Gorai.003G127200, Gorai.012G098600, Gorai.004G067800, Gorai.007G091600, Gorai.011G102200, Gorai.010G105900, Gorai.004G249600, Gorai.006G023000, Gorai.011G203600, Gorai.010G023500, Gorai.006G062000, Gorai.011G241100, Gorai.007G349400,
Gorai.012G039800, Gorai.010G082400, Gorai.002G267900, Gorai.008G046600, Gorai.012G137900, Gorai.010G240300, Gorai.009G186700, Gorai.005G047500, Gorai.004G244300, Gorai.003G023000, Gorai.013G015000, Gorai.006G215600, Gorai.006G019700, Gorai.009G060900, Gorai.007G291200, Gorai.009G428300, Gorai.013G119200, Gorai.006G074200, Gorai.012G181200, Gorai.013G072700, Gorai.002G144400, Gorai.005G095800, Gorai.008G261400, Gorai.010G046400, Gorai.011G105700,
Gorai.006G136900, Gorai.002G016200, Gorai.009G288200, Gorai.011G250000, Gorai.006G201600, Gorai.010G050000, Gorai.010G209400, Gorai.007G309600, Gorai.007G343100, Gorai.006G017700, Gorai.001G055700, Gorai.008G047200, Gorai.N002500, Gorai.006G235100, Gorai.012G070600, Gorai.007G322900, Gorai.010G100200, Gorai.004G125300, Gorai.012G028400, Gorai.012G132700, Gorai.001G120900, Gorai.007G253400, Gorai.005G184600, Gorai.008G128000, Gorai.001G107200,
Gorai.007G061300, Gorai.009G069000, Gorai.007G357500, Gorai.009G208900, Gorai.001G250700, Gorai.010G093400, Gorai.007G250400, Gorai.009G008100, Gorai.002G262100, Gorai.011G202000, Gorai.010G123100, Gorai.007G155000, Gorai.012G113100, Gorai.009G411800, Gorai.012G042100, Gorai.001G185800, Gorai.007G146800, Gorai.013G147100, Gorai.013G165300, Gorai.006G226500, Gorai.013G096100, Gorai.007G007000, Gorai.002G208500, Gorai.004G129700, Gorai.009G441300,
Gorai.009G223500, Gorai.011G118800, Gorai.010G007800, Gorai.010G168700, Gorai.012G020400, Gorai.003G120300, Gorai.010G194800, Gorai.002G184800, Gorai.005G254500, Gorai.005G264200, Gorai.002G079300, Gorai.007G145100, Gorai.004G009100, Gorai.003G183900, Gorai.001G252900, Gorai.006G188000, Gorai.011G153500, Gorai.002G118900, Gorai.012G119400, Gorai.007G377400, Gorai.011G078500, Gorai.008G279300, Gorai.011G208800, Gorai.004G258900, Gorai.005G178300,
Gorai.013G213300, Gorai.008G020700, Gorai.011G091200, Gorai.003G046400, Gorai.003G061800, Gorai.002G161900, Gorai.012G173900, Gorai.004G034200, Gorai.005G112600, Gorai.005G135100, Gorai.011G198700, Gorai.007G288900, Gorai.007G054700, Gorai.006G062600, Gorai.006G005300, Gorai.009G333900, Gorai.001G152900, Gorai.007G330000, Gorai.013G160600, Gorai.004G001100, Gorai.001G190300, Gorai.007G152100, Gorai.008G138200, Gorai.005G103000, Gorai.002G225000,
Gorai.007G170700, Gorai.006G089100, Gorai.008G158100, Gorai.005G099400, Gorai.009G107800, Gorai.006G109100, Gorai.004G070600, Gorai.009G449500, Gorai.013G148500, Gorai.008G295400, Gorai.002G053300, Gorai.007G180500, Gorai.004G000900, Gorai.002G187000, Gorai.003G150500, Gorai.009G441600, Gorai.007G341500, Gorai.008G093200, Gorai.009G139200, Gorai.004G247700, Gorai.008G004400, Gorai.010G085900, Gorai.006G226300, Gorai.013G048200, Gorai.011G053200,
Gorai.011G235500, Gorai.006G087300, Gorai.010G010100, Gorai.007G063400, Gorai.009G186800, Gorai.003G049300, Gorai.009G112200, Gorai.008G047900, Gorai.008G286400, Gorai.007G120800, Gorai.009G100800, Gorai.002G250400, Gorai.010G109700, Gorai.004G080900, Gorai.001G061000, Gorai.010G233800, Gorai.008G081900, Gorai.009G074800, Gorai.007G131000, Gorai.005G044500, Gorai.012G150500, Gorai.013G054100, Gorai.006G238500, Gorai.005G076100, Gorai.002G020900,
Gorai.005G081500, Gorai.008G238300, Gorai.009G128000, Gorai.007G180000, Gorai.010G010400, Gorai.007G084700, Gorai.013G160500, Gorai.010G138300, Gorai.009G026000, Gorai.010G246000, Gorai.009G043100, Gorai.008G177800, Gorai.004G014100, Gorai.012G161900, Gorai.006G190500, Gorai.013G086100, Gorai.011G077100, Gorai.007G118700, Gorai.009G045300, Gorai.004G238400, Gorai.011G036200, Gorai.004G286600, Gorai.006G037800, Gorai.009G011900, Gorai.005G052500,
Gorai.009G248600, Gorai.012G137800, Gorai.003G143500, Gorai.005G192500, Gorai.007G226900, Gorai.011G067500, Gorai.008G037200, Gorai.013G089500, Gorai.012G026400, Gorai.001G273800, Gorai.007G344300, Gorai.002G027900, Gorai.004G142600, Gorai.009G050300, Gorai.004G229800, Gorai.010G090900, Gorai.007G342700, Gorai.002G202400, Gorai.009G089600, Gorai.003G046000, Gorai.001G078500, Gorai.002G134300, Gorai.007G285100, Gorai.010G048700, Gorai.010G096100,
Gorai.006G257900, Gorai.009G107100, Gorai.012G096400, Gorai.001G235700, Gorai.006G064800, Gorai.003G038400, Gorai.006G205300, Gorai.011G263000, Gorai.005G045400, Gorai.005G042300, Gorai.009G412600, Gorai.001G169000, Gorai.009G183900, Gorai.006G245500, Gorai.009G327600, Gorai.005G165900, Gorai.011G034500, Gorai.012G014500, Gorai.012G019300, Gorai.004G134700, Gorai.010G130300, Gorai.006G268700, Gorai.004G291500, Gorai.006G179700, Gorai.009G359200,
Gorai.007G287800, Gorai.004G029800, Gorai.002G137500, Gorai.005G230800, Gorai.008G285300, Gorai.012G132600, Gorai.004G011400, Gorai.005G213800, Gorai.002G139200, Gorai.004G215400, Gorai.007G351700, Gorai.011G295200, Gorai.011G242900, Gorai.008G284400, Gorai.003G168100, Gorai.012G124500, Gorai.009G022000, Gorai.001G161700, Gorai.009G084400, Gorai.007G133400, Gorai.007G145200, Gorai.009G229800, Gorai.002G236800, Gorai.010G118700, Gorai.010G133100,
Gorai.004G026500, Gorai.008G053300, Gorai.003G150900, Gorai.009G275700, Gorai.006G063700, Gorai.013G043300, Gorai.010G131900, Gorai.007G372400, Gorai.005G036000, Gorai.009G048300, Gorai.011G168200, Gorai.002G013000, Gorai.004G135900, Gorai.004G244000, Gorai.009G219600, Gorai.011G188000, Gorai.006G220400, Gorai.005G198000, Gorai.010G222800, Gorai.008G010900, Gorai.011G256200, Gorai.003G052200, Gorai.004G233100, Gorai.004G261900, Gorai.004G125900,
Gorai.007G361300, Gorai.001G264900, Gorai.005G194600, Gorai.004G033200, Gorai.004G169000, Gorai.013G181100, Gorai.001G199700, Gorai.011G257300, Gorai.013G148900, Gorai.013G087300, Gorai.001G236700, Gorai.010G193200, Gorai.011G107000, Gorai.007G152900, Gorai.006G153600, Gorai.013G132100, Gorai.012G174000, Gorai.009G312300, Gorai.006G132700, Gorai.005G219900, Gorai.002G002800, Gorai.005G195000, Gorai.010G253900, Gorai.009G426100, Gorai.006G233400,
Gorai.003G106200, Gorai.005G011100, Gorai.008G137300, Gorai.013G080100, Gorai.011G087600, Gorai.002G013500, Gorai.005G241100, Gorai.008G074400, Gorai.007G337200, Gorai.007G013900, Gorai.008G004600, Gorai.001G091200, Gorai.002G260500, Gorai.012G092800, Gorai.007G337100, Gorai.007G371900, Gorai.008G105100, Gorai.008G035800, Gorai.013G237000, Gorai.004G221800, Gorai.005G129700, Gorai.004G120700, Gorai.004G224600, Gorai.012G029300, Gorai.006G083000,
Gorai.013G091900, Gorai.003G183000, Gorai.005G229200, Gorai.009G130100, Gorai.001G160700, Gorai.003G177700, Gorai.007G278100, Gorai.008G295200, Gorai.006G108700, Gorai.009G118200, Gorai.009G179300, Gorai.007G220200, Gorai.007G002000, Gorai.007G336000, Gorai.010G041500, Gorai.005G220900, Gorai.011G017000, Gorai.006G129100, Gorai.009G392200, Gorai.008G280500, Gorai.009G113500, Gorai.005G044600, Gorai.006G031300, Gorai.008G184200, Gorai.012G006200,
Gorai.013G084400, Gorai.001G163500, Gorai.008G291600, Gorai.008G247800, Gorai.011G139500, Gorai.009G152500, Gorai.007G222600, Gorai.008G116300, Gorai.009G231300, Gorai.013G134700, Gorai.013G008500, Gorai.009G144200, Gorai.005G166600, Gorai.006G107300, Gorai.006G105600, Gorai.008G081500, Gorai.008G167400, Gorai.006G211700, Gorai.006G037400, Gorai.008G092000, Gorai.009G248900, Gorai.012G170500, Gorai.002G080700, Gorai.011G239300, Gorai.007G132800,
Gorai.002G229200, Gorai.001G174200, Gorai.010G243500, Gorai.009G431400, Gorai.003G008400, Gorai.005G256200, Gorai.001G041900, Gorai.013G136800, Gorai.010G003100, Gorai.012G008500, Gorai.003G068900, Gorai.010G212700, Gorai.002G159500, Gorai.002G021700, Gorai.008G186000, Gorai.010G109500, Gorai.003G051700, Gorai.010G017200, Gorai.008G136200, Gorai.011G078700, Gorai.011G053300, Gorai.009G455600, Gorai.007G062900, Gorai.007G031300, Gorai.008G059300,
Gorai.009G432100, Gorai.011G243100, Gorai.005G244600, Gorai.011G109700, Gorai.012G082300, Gorai.007G346300, Gorai.010G106200, Gorai.013G140900, Gorai.007G041600, Gorai.N022400, Gorai.004G215500, Gorai.010G043800, Gorai.003G006600, Gorai.004G147300, Gorai.007G232200, Gorai.010G232100, Gorai.007G105000, Gorai.012G035100, Gorai.006G109900, Gorai.009G080600, Gorai.010G032700, Gorai.013G201700, Gorai.010G070900, Gorai.005G106200, Gorai.002G047200,
Gorai.007G257100, Gorai.001G150100, Gorai.007G221900, Gorai.013G168400, Gorai.004G273000, Gorai.012G036300, Gorai.010G132300, Gorai.013G022600, Gorai.006G139000, Gorai.004G222100, Gorai.007G017800, Gorai.013G006400, Gorai.009G104600, Gorai.012G058000, Gorai.010G011700, Gorai.009G401100, Gorai.010G241600, Gorai.011G125700, Gorai.001G256400, Gorai.002G002500, Gorai.007G116400, Gorai.009G140600, Gorai.007G020600, Gorai.013G151500, Gorai.009G358900,
Gorai.011G005500, Gorai.N023300, Gorai.007G310000, Gorai.006G140000, Gorai.007G337700, Gorai.010G076100, Gorai.005G166800, Gorai.009G372900, Gorai.013G110100, Gorai.005G158100, Gorai.004G221500, Gorai.002G258100, Gorai.006G048400, Gorai.004G099800, Gorai.010G127800, Gorai.009G098600, Gorai.011G267200, Gorai.009G451900, Gorai.007G061700, Gorai.009G042300, Gorai.003G175300, Gorai.007G361000, Gorai.013G143500, Gorai.006G188200, Gorai.003G104100,
Gorai.010G029600, Gorai.004G163800, Gorai.013G196400, Gorai.001G252500, Gorai.007G322500, Gorai.012G069100, Gorai.003G150100, Gorai.013G019300, Gorai.002G230100, Gorai.004G133000, Gorai.007G010300, Gorai.013G120400, Gorai.009G394800, Gorai.011G223600, Gorai.007G204200, Gorai.007G082300, Gorai.001G011600, Gorai.008G241300, Gorai.006G218700, Gorai.001G150400, Gorai.002G174600, Gorai.010G030100, Gorai.011G099500, Gorai.008G258700, Gorai.009G020400,
Gorai.011G123000, Gorai.005G121800, Gorai.001G039900, Gorai.006G106800, Gorai.011G093900, Gorai.005G263700, Gorai.003G182400, Gorai.005G128100, Gorai.009G330100, Gorai.004G149600, Gorai.011G187400, Gorai.013G234800, Gorai.013G050900, Gorai.003G128900, Gorai.007G019400, Gorai.011G070700, Gorai.006G132500, Gorai.011G015700, Gorai.002G071500, Gorai.005G232200, Gorai.012G159100, Gorai.006G146300, Gorai.006G267900, Gorai.003G098700, Gorai.009G368100,
Gorai.004G101800, Gorai.004G104500, Gorai.007G078200, Gorai.009G178200, Gorai.013G127800, Gorai.009G135300, Gorai.005G259500, Gorai.009G275200, Gorai.012G020600, Gorai.013G123800, Gorai.005G029900, Gorai.004G068200, Gorai.013G022900, Gorai.008G181200, Gorai.007G343300, Gorai.012G092200, Gorai.008G266900, Gorai.003G003100, Gorai.002G177200, Gorai.007G017700, Gorai.009G349800, Gorai.N018000, Gorai.012G172400, Gorai.N019100, Gorai.010G182000,
Gorai.002G140800, Gorai.001G082300, Gorai.009G393900, Gorai.011G068400, Gorai.010G166000, Gorai.006G087700, Gorai.007G296600, Gorai.009G232900, Gorai.013G077100, Gorai.011G119200, Gorai.011G028600, Gorai.003G161500, Gorai.013G211600, Gorai.013G184500, Gorai.005G067900, Gorai.006G093900, Gorai.010G019700, Gorai.004G132300, Gorai.004G070400, Gorai.007G060600, Gorai.011G101100, Gorai.009G117300, Gorai.012G055100, Gorai.008G251100, Gorai.008G288200,
Gorai.001G269800, Gorai.010G020800, Gorai.011G045400, Gorai.009G436500, Gorai.003G117900, Gorai.013G045500, Gorai.006G102800, Gorai.003G057700, Gorai.001G002800, Gorai.003G117300, Gorai.005G002200, Gorai.013G202700, Gorai.002G141000, Gorai.002G264500, Gorai.009G234100, Gorai.013G120000, Gorai.007G331000, Gorai.007G237600, Gorai.013G245000, Gorai.006G274000, Gorai.006G005200, Gorai.004G285000, Gorai.005G003600, Gorai.010G132700, Gorai.009G194800,
Gorai.004G130800, Gorai.003G110300, Gorai.003G116200, Gorai.010G065600, Gorai.008G020400, Gorai.013G091100, Gorai.009G180000, Gorai.006G152200, Gorai.004G208200, Gorai.010G083900, Gorai.002G011300, Gorai.004G131800, Gorai.010G151000, Gorai.004G216600, Gorai.002G224900, Gorai.008G235600, Gorai.011G257100, Gorai.004G119500, Gorai.002G055500, Gorai.007G371300, Gorai.012G009000, Gorai.011G137100, Gorai.005G218000, Gorai.011G014200, Gorai.002G091300,
Gorai.013G077300, Gorai.008G243600, Gorai.006G104200, Gorai.005G097000, Gorai.004G058100, Gorai.011G180100, Gorai.007G346400, Gorai.005G023800, Gorai.008G258300, Gorai.013G195800, Gorai.007G011400, Gorai.010G232800, Gorai.013G210400, Gorai.013G077800, Gorai.007G196000, Gorai.012G177500, Gorai.001G079200, Gorai.003G093800, Gorai.001G178900, Gorai.008G108900, Gorai.004G066600, Gorai.009G412000, Gorai.010G110000, Gorai.010G197800, Gorai.001G210800,
Gorai.010G169000, Gorai.011G027400, Gorai.002G016300, Gorai.004G253300, Gorai.001G085100, Gorai.012G181300, Gorai.012G085800, Gorai.005G185600, Gorai.002G096000, Gorai.006G006700, Gorai.005G155000, Gorai.007G245300, Gorai.008G088200, Gorai.003G060900, Gorai.006G032400, Gorai.005G187500, Gorai.013G048000, Gorai.011G100900, Gorai.003G011200, Gorai.010G089200, Gorai.001G013000, Gorai.009G028900, Gorai.006G043600, Gorai.012G057100, Gorai.009G329800,
Gorai.004G285700, Gorai.013G001500, Gorai.009G317900, Gorai.005G028000, Gorai.013G180500, Gorai.002G184900, Gorai.009G204100, Gorai.004G030000, Gorai.011G035200, Gorai.013G208600, Gorai.008G042000, Gorai.N009700, Gorai.013G239200, Gorai.002G017500, Gorai.005G096700, Gorai.006G170200, Gorai.006G158800, Gorai.001G204800, Gorai.011G099900, Gorai.009G049300, Gorai.004G054800, Gorai.011G079300, Gorai.008G169600, Gorai.006G111600, Gorai.005G092700,
Gorai.007G361200, Gorai.010G128300, Gorai.001G172500, Gorai.009G312600, Gorai.002G097900, Gorai.001G017500, Gorai.012G087500, Gorai.004G051900, Gorai.008G038000, Gorai.006G166700, Gorai.001G051800, Gorai.004G276700, Gorai.009G274800, Gorai.007G065900, Gorai.011G045100, Gorai.002G257100, Gorai.011G203900, Gorai.005G208300, Gorai.013G137100, Gorai.009G436600, Gorai.001G098400, Gorai.008G146000, Gorai.010G017300, Gorai.007G336100, Gorai.007G198900,
Gorai.008G270900, Gorai.002G077200, Gorai.011G000600, Gorai.011G212700, Gorai.003G094200, Gorai.009G338600, Gorai.005G044300, Gorai.013G247200, Gorai.009G255000, Gorai.008G236900, Gorai.002G114800, Gorai.002G005900, Gorai.004G061600, Gorai.011G138800, Gorai.008G129500, Gorai.010G149700, Gorai.001G222200, Gorai.007G370800, Gorai.008G137500, Gorai.006G080100, Gorai.008G010500, Gorai.005G104300, Gorai.013G160100, Gorai.011G181900, Gorai.008G209900,
Gorai.013G257100, Gorai.012G020200, Gorai.008G150200, Gorai.002G031600, Gorai.007G324800, Gorai.012G070400, Gorai.003G185900, Gorai.013G023100, Gorai.005G258700, Gorai.009G190400, Gorai.003G028400, Gorai.007G161000, Gorai.001G128900, Gorai.009G230100, Gorai.002G195600, Gorai.008G170500, Gorai.010G202900, Gorai.008G003700, Gorai.013G232700, Gorai.001G009800, Gorai.005G048100, Gorai.010G160100, Gorai.011G215600, Gorai.010G139200, Gorai.004G152300,
Gorai.006G155100, Gorai.002G031300, Gorai.006G154400, Gorai.006G142000, Gorai.009G227400, Gorai.008G037700, Gorai.013G050700, Gorai.004G285100, Gorai.008G119000, Gorai.010G218500, Gorai.013G072000, Gorai.009G275300, Gorai.009G310100, Gorai.007G039900, Gorai.002G069800, Gorai.010G037000, Gorai.010G235900, Gorai.007G353500, Gorai.004G205900, Gorai.006G109300, Gorai.008G264300, Gorai.002G121800, Gorai.009G429900, Gorai.013G218600, Gorai.002G009000,
Gorai.008G192300, Gorai.013G235500, Gorai.008G234100, Gorai.012G132500, Gorai.002G007600, Gorai.007G095200, Gorai.005G106000, Gorai.009G395800, Gorai.004G052400, Gorai.003G136300, Gorai.002G102600, Gorai.005G207400, Gorai.010G090700, Gorai.002G160900, Gorai.001G036200, Gorai.009G136400, Gorai.007G225800, Gorai.009G184000, Gorai.007G169500, Gorai.011G045500, Gorai.009G369000, Gorai.006G137900, Gorai.007G099000, Gorai.001G165500, Gorai.011G074100,
Gorai.008G187200, Gorai.007G142900, Gorai.005G093300, Gorai.012G025000, Gorai.008G122900, Gorai.003G030200, Gorai.003G105700, Gorai.007G293900, Gorai.013G104700, Gorai.008G224600, Gorai.003G112300, Gorai.010G072400, Gorai.008G035000, Gorai.013G210700, Gorai.002G061000, Gorai.002G237800, Gorai.009G112800, Gorai.010G232400, Gorai.006G087400, Gorai.009G421700, Gorai.009G294900, Gorai.001G191400, Gorai.002G038300, Gorai.012G169500, Gorai.013G216900,
Gorai.008G247400, Gorai.010G133000, Gorai.001G227900, Gorai.008G152700, Gorai.011G067400, Gorai.007G374600, Gorai.001G150200, Gorai.005G136500, Gorai.011G151100, Gorai.005G233800, Gorai.010G133600, Gorai.001G078700, Gorai.013G147800, Gorai.009G370500, Gorai.011G074900, Gorai.006G069700, Gorai.010G156200, Gorai.013G098500, Gorai.004G035800, Gorai.002G170500, Gorai.009G109700, Gorai.001G037600, Gorai.013G267500, Gorai.008G211000, Gorai.005G098800,
Gorai.006G236700, Gorai.010G176800, Gorai.011G001400, Gorai.001G026100, Gorai.009G150500, Gorai.003G012500, Gorai.009G103400, Gorai.N003400, Gorai.002G112100, Gorai.010G241800, Gorai.002G081500, Gorai.002G038400, Gorai.004G030100, Gorai.013G250900, Gorai.004G032800, Gorai.010G028700, Gorai.001G082500, Gorai.007G034200, Gorai.002G245100, Gorai.008G078700, Gorai.007G233500, Gorai.012G094600, Gorai.009G108300, Gorai.008G006600, Gorai.006G098400,
Gorai.012G067900, Gorai.N017800, Gorai.003G008500, Gorai.009G203700, Gorai.010G121400, Gorai.005G083400, Gorai.007G208600, Gorai.013G090600, Gorai.010G134500, Gorai.013G243800, Gorai.009G124400, Gorai.004G219600, Gorai.007G313400, Gorai.006G027400, Gorai.008G297000, Gorai.005G192400, Gorai.003G001000, Gorai.013G120900, Gorai.011G141700, Gorai.002G215900, Gorai.002G205400, Gorai.009G055000, Gorai.011G200100, Gorai.001G251100, Gorai.004G271800,
Gorai.004G029000, Gorai.011G191900, Gorai.013G144800, Gorai.012G136800, Gorai.007G197600, Gorai.007G110200, Gorai.008G275500, Gorai.012G020000, Gorai.004G259600, Gorai.009G390100, Gorai.007G093900, Gorai.010G088900, Gorai.004G078100, Gorai.009G331600, Gorai.006G054800, Gorai.005G245900, Gorai.001G127500, Gorai.008G273300, Gorai.013G270700, Gorai.010G116800, Gorai.001G199600, Gorai.003G006100, Gorai.007G169200, Gorai.008G231300, Gorai.011G048400,
Gorai.009G143500, Gorai.008G100000, Gorai.005G088800, Gorai.006G128700, Gorai.009G227100, Gorai.002G141200, Gorai.011G125000, Gorai.010G250800, Gorai.012G162600, Gorai.007G085500, Gorai.007G185200, Gorai.012G179800, Gorai.010G066400, Gorai.008G248900, Gorai.013G164400, Gorai.011G055900, Gorai.013G204200, Gorai.008G119500, Gorai.013G240700, Gorai.008G137800, Gorai.005G221200, Gorai.009G157200, Gorai.001G273200, Gorai.003G101500, Gorai.006G131800,
Gorai.011G031100, Gorai.006G006500, Gorai.004G177400, Gorai.007G306000, Gorai.004G225100, Gorai.001G105100, Gorai.012G175100, Gorai.007G291300, Gorai.009G169300, Gorai.013G204100, Gorai.007G244200, Gorai.008G242700, Gorai.003G103500, Gorai.008G167100, Gorai.006G056600, Gorai.N024600, Gorai.003G098200, Gorai.013G185600, Gorai.009G197400, Gorai.004G242200, Gorai.013G237500, Gorai.012G127000, Gorai.009G236500, Gorai.013G259300, Gorai.009G337900,
Gorai.005G235600, Gorai.009G425700, Gorai.006G149000, Gorai.002G059200, Gorai.004G132400, Gorai.008G099100, Gorai.007G361400, Gorai.008G180900, Gorai.006G147000, Gorai.004G150600, Gorai.004G255400, Gorai.010G242200, Gorai.007G362000, Gorai.010G077400, Gorai.006G018900, Gorai.008G185200, Gorai.008G068400, Gorai.013G066400, Gorai.010G135900, Gorai.012G174400, Gorai.010G133300, Gorai.007G361100, Gorai.005G030300, Gorai.009G120300, Gorai.007G166500,
Gorai.010G035000, Gorai.003G026000, Gorai.005G080200, Gorai.010G187500, Gorai.008G008600, Gorai.013G012500, Gorai.009G342800, Gorai.007G217700, Gorai.001G037300, Gorai.010G016200, Gorai.010G045800, Gorai.002G218700, Gorai.007G169900, Gorai.003G132000, Gorai.013G169500, Gorai.002G053800, Gorai.004G117300, Gorai.003G170500, Gorai.006G073900, Gorai.009G362900, Gorai.007G259000, Gorai.008G010800, Gorai.007G073500, Gorai.001G150300, Gorai.010G011600,
Gorai.003G032700, Gorai.007G062500, Gorai.004G291800, Gorai.013G257400, Gorai.011G100300, Gorai.006G265600, Gorai.012G135600, Gorai.004G012100, Gorai.006G057300, Gorai.010G106800, Gorai.013G075600, Gorai.004G151600, Gorai.008G204200, Gorai.009G115000, Gorai.008G216300, Gorai.004G155000, Gorai.001G033200, Gorai.009G259700, Gorai.002G125100, Gorai.003G020900, Gorai.010G024500, Gorai.010G095600, Gorai.009G271100, Gorai.006G153300, Gorai.005G258200,
Gorai.007G170800, Gorai.002G026000, Gorai.008G010600, Gorai.004G233200, Gorai.011G066400, Gorai.004G070100, Gorai.009G122500, Gorai.008G246400, Gorai.009G071900, Gorai.009G210800, Gorai.009G031500, Gorai.012G148800, Gorai.007G066600, Gorai.001G015000, Gorai.008G263500, Gorai.006G086300, Gorai.004G153700, Gorai.010G177200, Gorai.003G169100, Gorai.010G158400, Gorai.007G026900, Gorai.007G297500, Gorai.007G291400, Gorai.012G045500, Gorai.008G142900,
Gorai.013G005000, Gorai.001G171800, Gorai.011G170000, Gorai.005G219800, Gorai.003G004900, Gorai.007G156300, Gorai.011G127400, Gorai.007G212500, Gorai.011G097500, Gorai.012G160800, Gorai.012G087800, Gorai.010G104600, Gorai.005G162400, Gorai.010G153100, Gorai.011G283500, Gorai.001G102600, Gorai.005G003100, Gorai.004G219200, Gorai.009G284500, Gorai.004G159100, Gorai.N003700, Gorai.001G021300, Gorai.007G053300, Gorai.002G096800, Gorai.002G026700,
Gorai.001G018600, Gorai.004G076800, Gorai.006G253900, Gorai.006G137400, Gorai.007G071900, Gorai.010G161400, Gorai.007G106600, Gorai.009G092700, Gorai.009G012600, Gorai.002G096900, Gorai.011G038900, Gorai.011G156300, Gorai.010G197000, Gorai.001G181600, Gorai.007G215900, Gorai.013G074400, Gorai.009G351600, Gorai.002G218600, Gorai.004G240600, Gorai.003G039600, Gorai.001G237000, Gorai.002G115400, Gorai.013G233100, Gorai.012G095900, Gorai.006G074800,
Gorai.007G194900, Gorai.007G215200, Gorai.009G216800, Gorai.012G038700, Gorai.013G239100, Gorai.013G241400, Gorai.010G219000, Gorai.008G067500, Gorai.001G131000, Gorai.007G375400, Gorai.004G200700, Gorai.008G005900, Gorai.001G055800, Gorai.008G197200, Gorai.007G117100, Gorai.010G222900, Gorai.002G134700, Gorai.003G087600, Gorai.006G165700, Gorai.007G277100, Gorai.001G003700, Gorai.002G198800, Gorai.009G038000, Gorai.004G115500, Gorai.005G054800,
Gorai.007G180600, Gorai.009G095400, Gorai.013G214500, Gorai.002G196500, Gorai.002G240900, Gorai.007G297600, Gorai.006G072000, Gorai.004G259500, Gorai.009G260400, Gorai.013G255000, Gorai.010G132800, Gorai.007G258600, Gorai.012G123500, Gorai.001G228000, Gorai.008G005700, Gorai.002G076000, Gorai.007G284800, Gorai.007G019700, Gorai.007G091700, Gorai.012G049700, Gorai.011G274500, Gorai.005G173500, Gorai.013G095100, Gorai.011G029800, Gorai.010G218800,
Gorai.005G170100, Gorai.007G333600, Gorai.004G176800, Gorai.001G252700, Gorai.006G252100, Gorai.009G245000, Gorai.009G294400, Gorai.010G121700, Gorai.002G268900, Gorai.003G110900, Gorai.007G274800, Gorai.003G029200, Gorai.001G217800, Gorai.009G245700, Gorai.001G140200, Gorai.001G209500, Gorai.007G106800, Gorai.004G085700, Gorai.001G077300, Gorai.013G034800, Gorai.008G132300, Gorai.009G198400, Gorai.005G230300, Gorai.006G222600, Gorai.003G104900,
Gorai.006G166300, Gorai.004G072400, Gorai.013G155000, Gorai.003G111800, Gorai.011G186700, Gorai.005G123800, Gorai.013G243300, Gorai.011G028400, Gorai.002G247800, Gorai.009G220100, Gorai.013G231500, Gorai.011G063600, Gorai.007G094600, Gorai.003G073800, Gorai.008G287000, Gorai.009G379400, Gorai.011G273600, Gorai.004G271400, Gorai.010G170100, Gorai.009G307200, Gorai.009G363100, Gorai.011G124100, Gorai.011G158300, Gorai.010G092800, Gorai.007G158700,
Gorai.006G072700, Gorai.002G213400, Gorai.012G180900, Gorai.008G034600, Gorai.005G069500, Gorai.007G263000, Gorai.003G093000, Gorai.011G035300, Gorai.011G162800, Gorai.001G038300, Gorai.008G284500, Gorai.001G115000, Gorai.011G082400, Gorai.009G034100, Gorai.005G181400, Gorai.012G058200, Gorai.009G090700, Gorai.011G016700, Gorai.005G261500, Gorai.003G018400, Gorai.011G097000, Gorai.010G084100, Gorai.008G176600, Gorai.011G292100, Gorai.007G035300,
Gorai.002G022400, Gorai.010G021100, Gorai.008G142300, Gorai.009G046000, Gorai.001G084500, Gorai.009G082000, Gorai.007G045800, Gorai.009G346900, Gorai.013G028600, Gorai.005G104900, Gorai.008G228200, Gorai.002G012100, Gorai.002G097500, Gorai.004G181400, Gorai.001G022100, Gorai.007G244400, Gorai.005G154100, Gorai.009G083500, Gorai.005G244300, Gorai.004G003600, Gorai.007G304900, Gorai.009G352100, Gorai.004G246900, Gorai.010G114900, Gorai.011G227400,
Gorai.005G162900, Gorai.001G032200, Gorai.002G126000, Gorai.009G020300, Gorai.007G206800, Gorai.004G049900, Gorai.006G016500, Gorai.003G139300, Gorai.011G090500, Gorai.013G105000, Gorai.004G281700, Gorai.009G439500, Gorai.002G102400, Gorai.009G387100, Gorai.011G267400, Gorai.004G023400, Gorai.010G115800, Gorai.005G051600, Gorai.005G128800, Gorai.009G213700, Gorai.001G058200, Gorai.007G046400, Gorai.004G259100, Gorai.009G047100, Gorai.009G211300,
Gorai.002G098000, Gorai.008G164500, Gorai.010G235100, Gorai.008G210500, Gorai.009G414500, Gorai.004G224500, Gorai.009G363000, Gorai.009G206900, Gorai.001G011100, Gorai.013G169000, Gorai.006G119000, Gorai.009G052300, Gorai.008G102200, Gorai.012G131600, Gorai.002G098500, Gorai.001G148800, Gorai.008G015100, Gorai.003G068200, Gorai.012G159500, Gorai.010G056300, Gorai.009G136900, Gorai.005G160600, Gorai.012G154700, Gorai.011G000700, Gorai.003G134900,
Gorai.009G251800, Gorai.008G150300, Gorai.011G110000, Gorai.013G206600, Gorai.002G032400, Gorai.004G155700, Gorai.010G086300, Gorai.006G210900, Gorai.001G236800, Gorai.011G100400, Gorai.002G236300, Gorai.007G063600, Gorai.005G062300, Gorai.010G064200, Gorai.004G238900, Gorai.002G178100, Gorai.005G217000, Gorai.010G040100, Gorai.006G219600, Gorai.003G129200, Gorai.010G033100, Gorai.011G278500, Gorai.003G028000, Gorai.008G091100, Gorai.010G132400,
Gorai.009G239200, Gorai.011G267100, Gorai.009G209400, Gorai.011G047200, Gorai.013G186600, Gorai.013G074800, Gorai.010G160900, Gorai.009G053100, Gorai.009G390700, Gorai.009G224600, Gorai.007G185300, Gorai.003G088000, Gorai.003G074700, Gorai.004G163300, Gorai.007G211100, Gorai.011G032700, Gorai.009G440200, Gorai.001G274000, Gorai.011G072200, Gorai.011G170700, Gorai.007G021000, Gorai.002G177100, Gorai.009G040000, Gorai.009G262900, Gorai.006G213600,
Gorai.011G289100

Regulon: Gorai.012G180300 targets
